Target: Col12a1
Organism: Mus musculus (translated from human by orthology)
Evidence: text mining, prediction, high-throughput screens or automatic expansion of pathway diagrams; not curated as such by hand
Identifier: Q60847
Protein name: Collagen alpha-1(XII) chain

Text-mined or predicted regulation:
- Transcription factors without a cited paper, each regulates transcription of Col12a1: Bmal1, E2f7, Foxo1, Hoxb7, Mafk, Nr4a1, Pax8, Rela, Runx2, Sox11, Zzz3 [ReMap, DoRothEA confidence D]; Cebpa, Egr1, Esr1, Foxa1, Gata2, Gata3, Hnf4a, Stat1, Tfap2c, Znf263 [PAZAR, DoRothEA confidence D]; Ctcf [ENCODE-proximal, PAZAR, DoRothEA confidence D]; Rad21 [ENCODE-proximal]; Sox2 [PAZAR, ReMap, DoRothEA confidence B]